# External stimuli response > carbon dioxide

Organism: Oryza sativa ssp. indica
Source: MapMan bin assignment (PLAZA 5.0)

External stimuli response > carbon dioxide > sensing and signalling (6):
OsR498G0101624900.01, OsR498G0306549800.01, OsR498G0307399200.01, OsR498G0511394600.01, OsR498G0613026300.01, OsR498G1221987400.01

Identifier: 26.2
Parent bin: External stimuli response
Child terms with annotated genes: External stimuli response > carbon dioxide > sensing and signalling (6)
